Organism: Bacteroides stercoris ATCC 43183
Category: Metabolite Pathway / Metabolic
Propagated by homology from SMP0000809

Description:
Aspartate is synthesized from and broken down to oxaloacetate, a TCA cycle intermediate, via a reversible transamination reaction with glutamate. This reaction is catalyzed by the aminotransferase AspC or TyrB. Aspartate is a component of proteins and is involved in many biosyntheses pathways like NAD biosynthesis and beta-alanine metabolism. Aspartate can also be synthesized from fumaric acid through an aspartate ammonia lyase. Aspartate also participates in the synthesis of L-asparagine through two different methods, either through aspartate ammonia ligase or asparagine synthetase B. Aspartate is also a precursor of fumaric acid. Again it has two possible ways of synthesizing it. First set of reactions follows an adenylo succinate synthetase that yields adenylsuccinic acid and then adenylosuccinate lyase in turns leads to fumaric acid. The second way is through argininosuccinate synthase that yields argininosuccinic acid and then argininosuccinate lyase in turns leads to fumaric acid.

Reactions among these elements:
1. 2 Argininosuccinic acid => Fumaric acid + L-Arginine; catalysed by Argininosuccinate lyase, argininosuccinate lyase
2. L-Aspartic acid => N-carbamoyl-L-aspartate; catalysed by aspartate carbamoyltransferase

Compounds and other labels in the diagram:
Adenylsuccinic acid; Argininosuccinic acid; Citrulline; Fumaric acid; Inosinic acid; L-Arginine; L-Asparagine; L-Aspartic acid; L-Glutamic acid; L-Glutamine; N-carbamoyl-L-aspartate; NAD; Oxalacetic acid; Oxoglutaric acid

Pathway: Aspartate Metabolism (SMP0382889)